Cobalamin transport and metabolism - Methylotenera versatilis
KEGG pathway meh04980
Organism: Methylotenera versatilis (Prokaryotes > Bacteria > Betaproteobacteria > Methylotenera)
Genes are placed on KEGG's reference pathway by orthology. The organism may not use every step.
Class: Organismal Systems > Digestive system

Interactions and regulation (reference wiring, genes placed by orthology)
- M301_2154 [MMAB] activates Cob(II)alamin by binding.

Genes
- M301_2154: ATP/cobalamin adenosyltransferase [K00798; EC 2.5.1.17]
- M301_2632: methionine synthase [K00548; EC 2.1.1.13]
